A KEGG organism pathway
Organism: Pedobacter endophyticus (Prokaryotes > Bacteria > Bacteroidota > Pedobacter)
Derived from the reference map by orthology, which does not show that the pathway is active here.

Reactions
  di-trans,poly-cis-Undecaprenyl diphosphate => di-trans,poly-cis-Undecaprenyl phosphate. di-trans,poly-cis-Undecaprenyl diphosphate + H2O <=> di-trans,poly-cis-Undecaprenyl phosphate + Orthophosphate (R05627, EC 3.6.1.27). Catalysed by undecaprenyl-diphosphatase: IZT61_08730.
  N-Acetyl-alpha-D-glucosaminyl-diphospho-ditrans,octacis-undecaprenol + UDP-N-acetyl-D-mannosamine => N-Acetyl-beta-D-mannosaminyl-(1->4)-N-acetyl-alpha-D-glucosaminyl-diphospho-ditrans,octacis-undecaprenol. UDP-N-acetyl-D-mannosamine + N-Acetyl-alpha-D-glucosaminyl-diphospho-ditrans,octacis-undecaprenol <=> N-Acetyl-beta-D-mannosaminyl-(1->4)-N-acetyl-alpha-D-glucosaminyl-diphospho-ditrans,octacis-undecaprenol + UDP (R06129, EC 2.4.1.187). Catalysed by N-acetylglucosaminyldiphosphoundecaprenol N-acetyl-beta-D-mannosaminyltransferase: IZT61_01250, IZT61_08590.

Name of this pathway: Teichoic acid biosynthesis - Pedobacter endophyticus
KEGG pathway pex00552
Class: Metabolism > Glycan biosynthesis and metabolism
